Pathway: Vibrio cholerae infection - Delphinus delphis (saddleback dolphin)
KEGG pathway ddp05110
Organism: Delphinus delphis (saddleback dolphin) (Eukaryotes > Animals > Mammals > Artiodactyla)
Projected from a reference pathway through KEGG orthologs, so not all of it need apply to this organism.
Class: Human Diseases > Infectious disease: bacterial

Interactions and regulation (reference wiring, genes placed by orthology):
  Key: -> activation, -| inhibition, => induced expression, =| repressed expression, --- binding, -+- dissociation, ..> indirect effect, -/- lost interaction, ... state change.
  ATP6V1A group (ATP6V1A, ATP6V1B2, ATP6V1B1, ATP6V1C1, ATP6V1C2, ATP6V1D, ATP6V1E1, ATP6V1E2, ATP6V1F, ATP6V1G3, ATP6V1G1, ATP6V1G2, ATP6V0E1, ATP6V0E2, ATP6V0A1, TCIRG1, ATP6V0A4, ATP6V0A2, ATP6V0D1, ATP6V0D2, ATP6V1H, ATP6AP1, ATP6V0C, ATP6V0B, 132428558 [ATPeV0E], 132440275 [ATPeV0E]) -> H+ (phosphorylation)
  ERO1A -> PDIA4
  GNAS/132438430 [GNAS] -> ADCY3/ADCY9
  KCNQ1 -> Potassium cation (phosphorylation)
  KCNQ1 -> PRKACA/PRKACB; SLC12A2; ADCY3/ADCY9 (phosphorylation) via 3',5'-Cyclic AMP
  PRKACA/PRKACB -> ADCY3/ADCY9 (phosphorylation) via 3',5'-Cyclic AMP
  PRKACA/PRKACB -> CFTR (phosphorylation)
  CFTR -> Cl- (phosphorylation)
  SLC12A2 -> Potassium cation; Sodium cation; Cl- (phosphorylation)
  SLC12A2 -> PRKACA/PRKACB; ADCY3/ADCY9 (phosphorylation) via 3',5'-Cyclic AMP
  PRKCA -> PLCG1/PLCG2 (phosphorylation) via Diacylglycerol
  PRKCA -> ACTG1/ACTB/132439203 [ACTB_G1] (phosphorylation)

Genes:
  PLCG1 (132437548): (RefSeq) 1-phosphatidylinositol 4,5-bisphosphate phosphodiesterase gamma-1 isoform X1 [K01116; EC 3.1.4.11]
  ATP6V1H (132440434): V-type H+-transporting ATPase subunit H [K02144]
  ATP6V1A (132424691): (RefSeq) V-type proton ATPase catalytic subunit A [K02145; EC 7.1.2.2]
  ATP6V0D1 (132416750): V-type H+-transporting ATPase subunit d [K02146]
  ATP6V0D2 (132440227): V-type H+-transporting ATPase subunit d [K02146]
  ATP6V1B2 (132427528): V-type H+-transporting ATPase subunit B [K02147]
  ATP6V1B1 (132435391): V-type H+-transporting ATPase subunit B [K02147]
  ATP6V1C1 (132413197): V-type H+-transporting ATPase subunit C [K02148]
  ATP6V1C2 (132435118): V-type H+-transporting ATPase subunit C [K02148]
  ATP6V1D (132420189): V-type H+-transporting ATPase subunit D [K02149]
  ATP6V1E1 (132433394): V-type H+-transporting ATPase subunit E [K02150]
  ATP6V1E2 (132434928): V-type H+-transporting ATPase subunit E [K02150]
  ATP6V1F (132430755): V-type H+-transporting ATPase subunit F [K02151]
  ATP6V1G3 (132424982): V-type H+-transporting ATPase subunit G [K02152]
  ATP6V1G1 (132427126): V-type H+-transporting ATPase subunit G [K02152]
  ATP6V1G2 (132432633): V-type H+-transporting ATPase subunit G [K02152]
  ATP6V0E1 (132423055): V-type H+-transporting ATPase subunit e [K02153]
  132428558: V-type H+-transporting ATPase subunit e [K02153]
  ATP6V0E2 (132430809): V-type H+-transporting ATPase subunit e [K02153]
  132440275: V-type H+-transporting ATPase subunit e [K02153]
  ATP6V0A1 (132414389): V-type H+-transporting ATPase subunit a [K02154]
  TCIRG1 (132430139): V-type H+-transporting ATPase subunit a [K02154]
  ATP6V0A4 (132430781): V-type H+-transporting ATPase subunit a [K02154]
  ATP6V0A2 (132435824): V-type H+-transporting ATPase subunit a [K02154]
  ATP6V0C (132437934): V-type H+-transporting ATPase 16kDa proteolipid subunit [K02155]
  PRKCA (132414178): (RefSeq) protein kinase C alpha type [K02677; EC 2.7.11.13]
  ATP6V0B (132420234): V-type H+-transporting ATPase 21kDa proteolipid subunit [K03661]
  ATP6AP1 (132417914): V-type H+-transporting ATPase S1 subunit [K03662]
  PRKACA (132422814): (RefSeq) cAMP-dependent protein kinase catalytic subunit alpha [K04345; EC 2.7.11.11]
  PRKACB (132433502): (RefSeq) cAMP-dependent protein kinase catalytic subunit beta isoform X1 [K04345; EC 2.7.11.11]
  132438430: guanine nucleotide-binding protein G(s) subunit alpha [K04632]
  GNAS (132438972): guanine nucleotide-binding protein G(s) subunit alpha [K04632]
  KCNQ1 (132430169): potassium voltage-gated channel KQT-like subfamily member 1 [K04926]
  CFTR (132431159): (RefSeq) cystic fibrosis transmembrane conductance regulator [K05031; EC 5.6.1.6]
  ACTG1 (132414321): (RefSeq) actin, cytoplasmic 2 [K05692]
  ACTB (132438365): (RefSeq) actin, cytoplasmic 1 [K05692]
  132439203: actin, cytoplasmic 1-like [K05692]
  PLCG2 (132415852): (RefSeq) 1-phosphatidylinositol 4,5-bisphosphate phosphodiesterase gamma-2 [K05859; EC 3.1.4.11]
  TJP2 (132427315): tight junction protein 2 [K06098]
  SEC61G (132430853): protein transport protein SEC61 subunit gamma and related proteins [K07342]
  132438816: protein transport protein SEC61 subunit gamma and related proteins [K07342]
  132414886: ADP-ribosylation factor 1/2 [K07937]
  ARF1 (132422981): ADP-ribosylation factor 1/2 [K07937]
  ADCY3 (132435075): (RefSeq) adenylate cyclase type 3 [K08043; EC 4.6.1.1]
  ADCY9 (132437968): (RefSeq) adenylate cyclase type 9 [K08049; EC 4.6.1.1]
  SEC61B (132427211): protein transport protein SEC61 subunit beta [K09481]
  PDIA4 (132431273): (RefSeq) protein disulfide-isomerase A4 [K09582; EC 5.3.4.1]
  KDELR1 (132417334): ER lumen protein retaining receptor [K10949]
  KDELR3 (132434080): ER lumen protein retaining receptor [K10949]
  KDELR2 (132438344): ER lumen protein retaining receptor [K10949]
  ERO1A (132420273): ERO1-like protein alpha [K10950; EC 1.8.4.-]
  SLC12A2 (132423318): solute carrier family 12 (sodium/potassium/chloride transporter), member 2 [K10951]
  SEC61A2 (132421033): protein transport protein SEC61 subunit alpha [K10956]
  132431019: protein transport protein SEC61 subunit alpha [K10956]
  SEC61A1 (132432568): protein transport protein SEC61 subunit alpha [K10956]
